PWY-8187 in Fistulifera solaris
Subsystem of 16bestgem Fistulifera solaris, a genome-scale metabolic model of Fistulifera solaris. It holds 4 reactions and 14 genes.

1. ornithine carbamoyltransferase (ORNCARBAMTRANSFER-RXN)
   L-ornithine + carbamoyl phosphate <-> H+ + L-citrulline + phosphate  (cytosol)
   Genes: FisN_3Lh096 and FisN_3Hh096

2. Ornithine--oxo-glutarate aminotransferase (ORNITHINE-GLU-AMINOTRANSFERASE-RXN)
   L-ornithine + 2-oxoglutarate <-> L-glutamate + L-glutamate-5-semialdehyde  (cytosol)
   Genes: (FisN_19Hh321 and FisN_19Lh321) or (FisN_UnNu107 and FisN_5Hu271)

3. L-glutamate 5-semialdehyde dehydratase (spontaneous) (SPONTPRO-RXN)
   H+ + H2O + (S)-1-pyrroline-5-carboxylate <-> L-glutamate-5-semialdehyde  (cytosol)

4. pyrroline-5-carboxylate reductase (PYRROLINECARBREDUCT-RXN)
   (S)-1-pyrroline-5-carboxylate + NAD(P)H + 2 H+ -> L-proline + NAD(P)+  (cytosol)
   Genes: (FisN_1Hh469 and FisN_13Hh352 and FisN_13Lh352 and FisN_1Lh469) or (FisN_22Hh029 and FisN_22Lh029) or (FisN_1Hh469 and FisN_1Lh469) or (FisN_13Hh352 and FisN_13Lh352) or (FisN_8Hh162 and FisN_8Lh162)

Genes: FisN_3Lh096, FisN_3Hh096, FisN_19Hh321, FisN_19Lh321, FisN_UnNu107, FisN_5Hu271, FisN_1Hh469, FisN_13Hh352, FisN_13Lh352, FisN_1Lh469, FisN_22Hh029, FisN_22Lh029, FisN_8Hh162, FisN_8Lh162